Organism: Ramlibacter tataouinensis TTB310. Proteins placed by automatic annotation (unreviewed entries).

Sub-pathway: 5-aminolevulinate from L-glutamyl-tRNA(Glu)
Step 1 of 2: glutamyl-tRNA reductase (EC 1.2.1.70). Genes: hemA (Rta_29000, F5Y6C9)
  (S)-4-amino-5-oxopentanoate + tRNA(Glu) + NADP(+) = L-glutamyl-tRNA(Glu) + NADPH + H(+) [RHEA:12344]
Step 2 of 2: glutamate-1-semialdehyde 2,1-aminomutase (EC 5.4.3.8). Genes: hemL (Rta_34190, F5XZH5)
  (S)-4-amino-5-oxopentanoate = 5-aminolevulinate [RHEA:14265]

Sub-pathway: coproporphyrinogen-III from 5-aminolevulinate
Step 1 of 4: porphobilinogen synthase (EC 4.2.1.24). Genes: hemB (Rta_03150, F5Y4R7)
  2 5-aminolevulinate = porphobilinogen + 2 H2O + H(+) [RHEA:24064]
Step 2 of 4: hydroxymethylbilane synthase (EC 2.5.1.61). Genes: hemC (Rta_28680, F5Y5T7)
  4 porphobilinogen + H2O = hydroxymethylbilane + 4 NH4(+) [RHEA:13185]
Step 3 of 4: uroporphyrinogen-III synthase (EC 4.2.1.75). Genes: Rta_28670 (F5Y5T6)
  hydroxymethylbilane = uroporphyrinogen III + H2O [RHEA:18965]
Step 4 of 4: uroporphyrinogen decarboxylase (EC 4.1.1.37). Genes: hemE (Rta_05000, F5XVK0)
  uroporphyrinogen III + 4 H(+) = coproporphyrinogen III + 4 CO2 [RHEA:19865]

Sub-pathway: protoporphyrinogen-IX from coproporphyrinogen-III (O2 route)
Step 1 of 1: coproporphyrinogen oxidase (EC 1.3.3.3). Genes: hemF (Rta_21180, F5XZ43)
  coproporphyrinogen III + O2 + 2 H(+) = protoporphyrinogen IX + 2 CO2 + 2 H2O [RHEA:18257]

Sub-pathway: protoporphyrin-IX from protoporphyrinogen-IX
Step 1 of 1. Genes: Rta_03160 (F5Y4R8)
  protoporphyrinogen IX + 3 A = protoporphyrin IX + 3 AH2 [RHEA:62000]

Pathway: protoporphyrin-IX biosynthesis (porphyrin-containing compound metabolism) in Ramlibacter tataouinensis TTB310.
